N-acetylmuramate degradation in Tenacibaculum jejuense

Class: Amino-sugar metabolism. Proteins placed by automatic annotation (unreviewed entries).

Member: N-acetylmuramic acid 6-phosphate etherase (EC 4.2.1.126). Genes: yfeU (TJEJU_1640, A0A238U837)
  N-acetyl-D-muramate 6-phosphate + H2O = N-acetyl-D-glucosamine 6-phosphate + (R)-lactate [RHEA:26410]
